Pathway: Glyoxylate and dicarboxylate metabolism - Clostridium isatidis
KEGG pathway cia00630
Organism: Clostridium isatidis (Prokaryotes > Bacteria > Clostridia > Clostridium)
Derived from the reference map by orthology, which does not show that the pathway is active here.
Class: Metabolism > Carbohydrate metabolism

Reactions
* 2-Phosphoglycolate => Glycolate. 2-Phosphoglycolate + H2O <=> Glycolate + Orthophosphate (R01334, EC 3.1.3.18). Catalysed by phosphoglycolate phosphatase: BEN51_10235.
* Glycine => L-Serine. 5,10-Methylenetetrahydrofolate + Glycine + H2O <=> Tetrahydrofolate + L-Serine (R00945, EC 2.1.2.1). Catalysed by glycine hydroxymethyltransferase: BEN51_03520.
* Citrate <=> cis-Aconitate. Citrate <=> cis-Aconitate + H2O (R01325, EC 4.2.1.3). Catalysed by aconitate hydratase A / 2-methylisocitrate dehydratase: BEN51_00495.
* cis-Aconitate <=> Isocitrate. Isocitrate <=> cis-Aconitate + H2O (R01900, EC 4.2.1.3). Catalysed by aconitate hydratase A / 2-methylisocitrate dehydratase: BEN51_00495.
* L-Glutamate => L-Glutamine. ATP + L-Glutamate + Ammonia <=> ADP + Orthophosphate + L-Glutamine (R00253, EC 6.3.1.2). Catalysed by glutamine synthetase: BEN51_00300.
* D-Glycerate => 2-Phospho-D-glycerate. D-Glycerate + ATP <=> 2-Phospho-D-glycerate + ADP (R08572, EC 2.7.1.165). Catalysed by glycerate 2-kinase: BEN51_10320.
* 4-Hydroxy-2-oxoglutarate <=> Pyruvate + Glyoxylate (R00470, EC 4.1.3.42). Catalysed by 2-dehydro-3-deoxyphosphogluconate aldolase / (4S)-4-hydroxy-2-oxoglutarate aldolase: BEN51_08860.
